Organism: Atrichornis clamosus. Proteins placed by automatic annotation (unreviewed entries).

Member: ribonucleoside-diphosphate reductase (EC 1.17.4.1). Genes: Rrm1_1 (ATRCLA_R08141, A0A852P610)
  a 2'-deoxyribonucleoside 5'-diphosphate + [thioredoxin]-disulfide + H2O = a ribonucleoside 5'-diphosphate + [thioredoxin]-dithiol [RHEA:23252]

Pathway: DNA replication (genetic information processing) in Atrichornis clamosus.
